Organism: Lupinus albus
Source: MapMan bin assignment (PLAZA 5.0)

Genes assigned to this bin (1):
- Lalb_Chr05g0225791

MapMan bin: Protein modification > glycosylation > N-linked glycosylation > DPMS dolichol-phosphate-mannose synthase complex > membrane-anchor component DPMS2
Identifier: 18.1.1.2.2
Parent bin: Protein modification > glycosylation > N-linked glycosylation > DPMS dolichol-phosphate-mannose synthase complex
